MapMan bin: Lipid metabolism > galactolipid and sulfolipid biosynthesis
Species: Chara braunii
Database: MapMan bin assignment (PLAZA 5.0)
Identifier: 5.3
Parent bin: Lipid metabolism
Child terms with annotated genes: Lipid metabolism > galactolipid and sulfolipid biosynthesis > phosphatidate phosphatase (1); Lipid metabolism > galactolipid and sulfolipid biosynthesis > monogalactosyldiacylglycerol synthase (MGD) (1); Lipid metabolism > galactolipid and sulfolipid biosynthesis > digalactosyldiacylglycerol synthase (DGD) (2); Lipid metabolism > galactolipid and sulfolipid biosynthesis > plastidial UDP-glucose pyrophosphorylase (1); Lipid metabolism > galactolipid and sulfolipid biosynthesis > UDP-sulfoquinovose synthase (1); Lipid metabolism > galactolipid and sulfolipid biosynthesis > UDP-sulfoquinovose:DAG sulfoquinovosyltransferase (1)

Lipid metabolism > galactolipid and sulfolipid biosynthesis > phosphatidate phosphatase (1):
CBR_g1025

Lipid metabolism > galactolipid and sulfolipid biosynthesis > monogalactosyldiacylglycerol synthase (MGD) (1):
CBR_g29284

Lipid metabolism > galactolipid and sulfolipid biosynthesis > digalactosyldiacylglycerol synthase (DGD) (2):
CBR_g3964, CBR_g40640

Lipid metabolism > galactolipid and sulfolipid biosynthesis > plastidial UDP-glucose pyrophosphorylase (1):
CBR_g61489

Lipid metabolism > galactolipid and sulfolipid biosynthesis > UDP-sulfoquinovose synthase (1):
CBR_g23789

Lipid metabolism > galactolipid and sulfolipid biosynthesis > UDP-sulfoquinovose:DAG sulfoquinovosyltransferase (1):
CBR_g3329
